Amino acid metabolism > degradation
Ceratophyllum demersum, MapMan bin assignment (PLAZA 5.0)

Identifier: 4.2
Parent bin: Amino acid metabolism
Child terms with annotated genes: Amino acid metabolism > degradation > arginine (5); Amino acid metabolism > degradation > gamma-aminobutyrate (GABA) (4); Amino acid metabolism > degradation > proline (3); Amino acid metabolism > degradation > lysine (5); Amino acid metabolism > degradation > threonine (4); Amino acid metabolism > degradation > cysteine (6); Amino acid metabolism > degradation > branched-chain amino acid (25); Amino acid metabolism > degradation > aromatic amino acid (18); Amino acid metabolism > degradation > methionine (1)

Amino acid metabolism > degradation > arginine (5):
- CDE04G0300
- CDE08G0401
- CDE10G1192
- CDE02G4127
- CDE05G0364

Amino acid metabolism > degradation > gamma-aminobutyrate (GABA) (4):
CDE02G0482, CDE06G0430, CDE06G0595, CDE09G1031

Amino acid metabolism > degradation > proline (3):
CDE05G2125 CDE01G0074 CDE02G4570

Amino acid metabolism > degradation > lysine (5):
CDE05G0881, CDE05G2779, CDE06G2220, CDE07G0649, CDE11G1141

Amino acid metabolism > degradation > threonine (4):
CDE02G4744, CDE02G3443, CDE04G0210, CDE04G0538

Amino acid metabolism > degradation > cysteine (6):
- CDE02G0962
- CDE02G3376
- CDE06G0822
- CDE06G2006
- CDE08G0726
- CDE09G1013

Amino acid metabolism > degradation > branched-chain amino acid (25):
CDE01G0120 CDE01G0592 CDE02G0388 CDE02G0665 CDE02G1724 CDE02G1783 CDE02G4321 CDE02G4434 CDE04G0003 CDE04G0326 CDE04G2477 CDE05G0849 CDE05G1545 CDE05G3610 CDE06G0094 CDE06G0647 CDE06G1267 CDE06G2352 CDE07G0390 CDE08G0153 CDE09G0354 CDE09G1029 CDE10G1185 CDE11G0457 CDE12G0277

Amino acid metabolism > degradation > aromatic amino acid (18):
CDE01G0216, CDE01G0614, CDE01G0726, CDE01G0756, CDE02G2334, CDE02G2585, CDE02G3882, CDE03G0381, CDE04G1228, CDE07G0927, CDE08G0875, CDE08G1153, CDE08G1690, CDE10G0272, CDE11G0235, CDE11G0614, CDE11G0658, CDE11G1062

Amino acid metabolism > degradation > methionine (1):
- CDE04G3418
